Pentose and glucuronate interconversions - Penicillium rubens
KEGG pathway pcs00040
Organism: Penicillium rubens (Eukaryotes > Fungi > Ascomycetes > Eurotiomycetes)
Genes are placed on KEGG's reference pathway by orthology. The organism may not use every step.
Class: Metabolism > Carbohydrate metabolism

Galacturonate degradation, fungi, galacturonate => glycerol (module M00630, complete in this genome)
(1) D-Galacturonate => L-Galactonate. L-Galactonate + NADP+ <=> D-Galacturonate + NADPH + H+ (R07676, EC 1.1.1.365). Catalysed by D-galacturonate reductase: N7525_004331.
(2) L-Galactonate => 2-Dehydro-3-deoxy-L-galactonate. L-Galactonate <=> 2-Dehydro-3-deoxy-L-galactonate + H2O (R10532, EC 4.2.1.146). Catalysed by L-galactonate dehydratase: N7525_004390, N7525_011616.
(3) 2-Dehydro-3-deoxy-L-galactonate => L-Glyceraldehyde. 2-Dehydro-3-deoxy-L-galactonate <=> Pyruvate + L-Glyceraldehyde (R10550, EC 4.1.2.54). Catalysed by L-threo-3-deoxy-hexylosonate aldolase: N7525_000919.
(4) L-Glyceraldehyde => Glycerol. L-Glyceraldehyde + NADPH + H+ <=> Glycerol + NADP+ (R10563, EC 1.1.1.372). Catalysed by L-glyceraldehyde reductase: N7525_009925.

Pectin degradation (module M00081, complete in this genome)
(1) Pectin => Pectate. Pectin + n H2O <=> n Methanol + Pectate (R02362, EC 3.1.1.11). Catalysed by pectinesterase: N7525_009716.
(2) Pectate => Digalacturonate. Pectate + H2O <=> Digalacturonate + Pectate (R02360, EC 3.2.1.15). Catalysed by polygalacturonase: N7525_004336.
(3) Digalacturonate => D-Galacturonate. Digalacturonate + H2O <=> 2 D-Galacturonate (R07413, EC 3.2.1.67). Catalysed by galacturan 1,4-alpha-galacturonidase: N7525_004094, N7525_011555.

Further reactions
* beta-D-Glucuronoside => D-Glucuronate. H2O + beta-D-Glucuronoside <=> D-Glucuronate + Alcohol (R01478, EC 3.2.1.31). Catalysed by beta-glucuronidase: N7525_011098.
* D-Glucuronate <=> L-Gulonate. L-Gulonate + NADP+ <=> D-Glucuronate + NADPH + H+ (R01481, EC 1.1.1.2). Catalysed by alcohol dehydrogenase (NADP+): N7525_000916, N7525_005301, N7525_007799, N7525_008407, N7525_008842, N7525_011295, N7525_011583.
* L-Xylulose <=> Xylitol. Xylitol + NADP+ <=> L-Xylulose + NADPH + H+ (R01904, EC 1.1.1.10). Catalysed by L-xylulose reductase: N7525_011184; L-xylulose reductase: N7525_008365.
* Xylitol <=> D-Xylulose. Xylitol + NAD+ <=> D-Xylulose + NADH + H+ (R01896, EC 1.1.1.14, 1.1.1.9). Catalysed by L-iditol 2-dehydrogenase: N7525_000312, N7525_006577, N7525_010469; D-xylulose reductase: N7525_002218, N7525_007734, N7525_010653, N7525_010728.
* D-Xylulose <=> D-Xylulose 5-phosphate. ATP + D-Xylulose <=> ADP + D-Xylulose 5-phosphate (R01639, EC 2.7.1.17). Catalysed by xylulokinase: N7525_001968.
* D-Glucose 1-phosphate => UDP-glucose. UTP + D-Glucose 1-phosphate <=> Diphosphate + UDP-glucose (R00289, EC 2.7.7.9). Catalysed by UTP--glucose-1-phosphate uridylyltransferase: N7525_007847.
* Xylitol <=> D-Xylose. Xylitol + NADP+ <=> D-Xylose + NADPH + H+ (R01431, EC 1.1.1.307, 1.1.1.431). Catalysed by D-xylose reductase: N7525_010789; D-xylose/L-arabinose reductase (NADPH): N7525_006115, N7525_010651.
* D-Xylonate <=> 2-Dehydro-3-deoxy-D-xylonate. D-Xylonate <=> 2-Dehydro-3-deoxy-D-xylonate + H2O (R02429, EC 4.2.1.82). Catalysed by xylonate dehydratase: N7525_000272.
* D-Xylose => D-Xylonolactone. D-Xylose + NADP+ <=> D-Xylonolactone + NADPH + H+ (R01430, EC 1.1.1.179). Catalysed by D-xylose 1-dehydrogenase (NADP+, D-xylono-1,5-lactone-forming): N7525_002010.
* D-Xylose => Xylitol. Xylitol + NAD+ <=> D-Xylose + NADH + H+ (R09477, EC 1.1.1.307, 1.1.1.430). Catalysed by D-xylose reductase: N7525_010789.
* Pectate => D-Galacturonate. Pectate + H2O <=> D-Galacturonate + Pectate (R01982, EC 3.2.1.15, 3.2.1.67). Catalysed by polygalacturonase: N7525_004336; galacturan 1,4-alpha-galacturonidase: N7525_004094, N7525_011555.
* Pectate => 4-(4-Deoxy-alpha-D-gluc-4-enuronosyl)-D-galacturonate. Pectate <=> 4-(4-Deoxy-alpha-D-gluc-4-enuronosyl)-D-galacturonate + Pectate (R02361, EC 4.2.2.2). Catalysed by pectate lyase: N7525_003913; pectate lyase: N7525_005637.
* 2-Dehydro-3-deoxy-D-gluconate <=> (4S)-4,6-Dihydroxy-2,5-dioxohexanoate. 2-Dehydro-3-deoxy-D-gluconate + NAD+ <=> (4S)-4,6-Dihydroxy-2,5-dioxohexanoate + NADH + H+ (R01542, EC 1.1.1.127). Catalysed by 2-dehydro-3-deoxy-D-gluconate 5-dehydrogenase: N7525_010472.
* D-Ribulose 5-phosphate <=> D-Xylulose 5-phosphate (R01529, EC 5.1.3.1). Catalysed by ribulose-phosphate 3-epimerase: N7525_002392.
* D-Ribulose <=> D-Ribulose 5-phosphate. ATP + D-Ribulose <=> ADP + D-Ribulose 5-phosphate (R01526, EC 2.7.1.47). Catalysed by D-ribulokinase: N7525_003589.
* L-Arabitol <=> L-Arabinose. L-Arabitol + NAD+ <=> L-Arabinose + NADH + H+ (R01758, EC 1.1.1.-). Catalysed by L-arabinose reductase: N7525_006295.
* L-Arabitol <=> L-Arabinose. L-Arabitol + NADP+ <=> L-Arabinose + NADPH + H+ (R01759, EC 1.1.1.-). Catalysed by D-xylose/L-arabinose reductase (NADPH): N7525_006115, N7525_010651.
* L-Arabitol <=> L-Xylulose. L-Arabitol + NAD+ <=> L-Xylulose + NADH + H+ (R01903, EC 1.1.1.12). Catalysed by L-arabinitol 4-dehydrogenase: N7525_000017, N7525_006247.
* D-Arabitol <=> D-Xylulose. D-Arabitol + NADP+ <=> D-Xylulose + NADPH + H+ (R07143, EC 1.1.1.287). Catalysed by D-arabinitol dehydrogenase (NADP+): N7525_010898.
* D-Arabitol <=> D-Ribulose. D-Arabitol + NADP+ <=> D-Ribulose + NADPH + H+ (R07144, EC 1.1.1.287). Catalysed by D-arabinitol dehydrogenase (NADP+): N7525_010898.

Modules complete in this genome
* Galacturonate degradation, fungi, galacturonate => glycerol (M00630)
* Pectin degradation (M00081)
